Organism: Homo sapiens
Evidence: text mining, prediction, high-throughput screens or automatic expansion of pathway diagrams; not curated as such by hand

Text-mined or predicted regulation:
INS (Insulin) acts on [this gene product] [REACH; PMID 23219531]
[this gene product] ([this gene product]) induces transcription of [this gene product] [ExTRI; PMID 10085160, 11111045, 12235287, 12857727, 14669984, 15240803, 18817855, 19087304, 19416648, 19423764]
USF2 (Upstream stimulatory factor 2) induces transcription of [this gene product] [ExTRI; PMID 11075816, 12857727, 14669984, 19416648]
ATF4 (Cyclic AMP-dependent transcription factor ATF-4) induces transcription of [this gene product] [ExTRI; PMID 15240803]
FOSB+JUN complex induces transcription of [this gene product] [ExTRI; PMID 17905638]
FOSB+JUNB complex induces transcription of [this gene product] [ExTRI; PMID 17905638]
FOSB+JUND complex induces transcription of [this gene product] [ExTRI; PMID 17905638]
FOSL1+JUN complex induces transcription of [this gene product] [ExTRI; PMID 17905638]
FOSL1+JUNB complex induces transcription of [this gene product] [ExTRI; PMID 17905638]
FOSL1+JUND complex induces transcription of [this gene product] [ExTRI; PMID 17905638]
FOSL2+JUN complex induces transcription of [this gene product] [ExTRI; PMID 17905638]
FOSL2+JUNB complex induces transcription of [this gene product] [ExTRI; PMID 17905638]
FOSL2+JUND complex induces transcription of [this gene product] [ExTRI; PMID 17905638]
FOS+JUN complex induces transcription of [this gene product] [ExTRI; PMID 17905638]
FOS+JUNB complex induces transcription of [this gene product] [ExTRI; PMID 17905638]
FOS+JUND complex induces transcription of [this gene product] [ExTRI; PMID 17905638]
JUN complex induces transcription of [this gene product] [ExTRI; PMID 17905638]
JUNB complex induces transcription of [this gene product] [ExTRI; PMID 17905638]
JUNB+JUND complex induces transcription of [this gene product] [ExTRI; PMID 17905638]
JUND complex induces transcription of [this gene product] [ExTRI; PMID 17905638]
JUN+JUNB complex induces transcription of [this gene product] [ExTRI; PMID 17905638]
JUN+JUND complex induces transcription of [this gene product] [ExTRI; PMID 17905638]
PAX3 (Paired box protein Pax-3) induces transcription of [this gene product] [ExTRI; PMID 19087304]
TBP (TATA-box-binding protein) induces transcription of [this gene product] [GEREDB; PMID 8349634]
TFAP2A (Transcription factor AP-2-alpha) induces transcription of [this gene product] [ExTRI; PMID 17905638]
Transcription factors without a cited paper, each regulates transcription of [this gene product]: CTCF, EGR1, ETS1, GATA3, TFAP2C [PAZAR, DoRothEA confidence D]; E2F4 [ARACNe-GTEx, PAZAR, DoRothEA confidence D]; ETV4, SP1, SP3 [RegNetwork, TRED, DoRothEA confidence D]; SPI1, YY1 [ENCODE-proximal]; STAT2 [ARACNe-GTEx, HOCOMOCO, ReMap, DoRothEA confidence B]; ZNF274, ZNF318 [ReMap, DoRothEA confidence D]
Phosphorylation at Thr153 by MAPK11 [NCI-PID; PMID 11532965]
Phosphorylation at Ser262 by INS [REACH; PMID 23219531]

Target: USF1
Identifier: P22415
Protein name: Upstream stimulatory factor 1